# RNA degradation - Brachyspira hyodysenteriae ATCC 27164
KEGG pathway bhd03018
Organism: Brachyspira hyodysenteriae ATCC 27164 (Prokaryotes > Bacteria > Spirochaetota > Brachyspira)
The steps and any description are KEGG's general ones. This genome's genes are matched to them by orthology.
Class: Genetic Information Processing > Folding, sorting and degradation

The correct processing, quality control and turnover of cellular RNA molecules are critical to many aspects in the expression of genetic information. In eukaryotes, two major pathways of mRNA decay exist and both pathways are initiated by poly(A) shortening of the mRNA. In the 5' to 3' pathway, this is followed by decapping which then permits the 5' to 3' exonucleolytic degradation of transcripts. In the 3' to 5' pathway, the exosome, a large multisubunit complex, plays a key role. The exosome exists in archaeal cells, too. In bacteria, endoribonuclease E, a key enzyme involved in RNA decay and processing, organizes a protein complex called degradosome. RNase E or R interacts with the phosphate-dependent exoribonuclease polynucleotide phosphorylase, DEAD-box helicases, and additional factors in the RNA-degrading complex.

Genes:
* BHYOB78_06685: phosphopyruvate hydratase [K01689; EC 4.2.1.11]
* BHYOB78_10575: polyribonucleotide nucleotidyltransferase [K00962; EC 2.7.7.8]
* BHYOB78_12925: ribonuclease R [K12573; EC 3.1.13.1]
* BHYOB78_04530: exoribonuclease R [K12573; EC 3.1.13.1]
* BHYOB78_05400: transcription termination factor Rho [K03628]
* BHYOB78_10630: ribonuclease Y [K18682; EC 3.1.-.-]
* BHYOB78_12160: RNase J family beta-CASP ribonuclease [K12574; EC 3.1.-.-]
* BHYOB78_03950: 6-phosphofructokinase [K00850; EC 2.7.1.11]
* BHYOB78_01880: molecular chaperone DnaK [K04043]
* BHYOB78_02150: chaperonin GroL [K04077; EC 5.6.1.7]
